Organism: Burkholderia cenocepacia J2315. Proteins placed by automatic annotation (unreviewed entries).

Member: 3-hydroxyacyl-CoA dehydrogenase (EC 1.1.1.35). Genes: BCAL0716 (B4E9R6), BCAL0885 (B4EBD6), BCAL1979 (B4EBK6)
  a (3S)-3-hydroxyacyl-CoA + NAD(+) = a 3-oxoacyl-CoA + NADH + H(+) [RHEA:22432]

Pathway: fatty acid beta-oxidation (lipid metabolism) in Burkholderia cenocepacia J2315.
